Prupe.7G121100 targets
Prunus persica, PlantRegMap

Method: promoter motif matches that lie in conserved elements or pass the FunTFBS conservation filter

Targets with a functional binding site (FunTFBS) (5):
Prupe.7G205500, Prupe.1G466700, Prupe.6G284600, Prupe.4G082900, Prupe.3G242400

Targets with a motif in a conserved element (25):
Prupe.8G189800 Prupe.4G088000 Prupe.1G377500 Prupe.5G193900 Prupe.2G218700 Prupe.8G237100 Prupe.3G098400 Prupe.6G251800 Prupe.4G048200 Prupe.7G146700 Prupe.8G063800 Prupe.1G303600 Prupe.1G127600 Prupe.6G340400 Prupe.8G241000 Prupe.4G111600 Prupe.3G035600 Prupe.1G551500 Prupe.1G347100 Prupe.6G067400 Prupe.3G290400 Prupe.4G087600 Prupe.6G289200 Prupe.4G170200 Prupe.3G041300
